AGORA2 Paeniclostridium sordellii UMC4401: Peptide metabolism
Organism: Paeniclostridium sordellii UMC4401
18 reactions and 7 genes.
Reactions are grouped by the subsystem they have in other AGORA2 strains.

1. Hydrolysis of L-alanyl-L-aspartate, EC 3.4.11.23
   L-alanyl-L-aspartate + H2O ⇌ L-alanine + L-aspartate  (cytoplasm)
   Genes: Paeniclostridium_sordellii_UMC4401__.RAST.CDS.837 or Paeniclostridium_sordellii_UMC4401__.RAST.CDS.3471 or Paeniclostridium_sordellii_UMC4401__.RAST.CDS.274 or Paeniclostridium_sordellii_UMC4401__.RAST.CDS.1693 or Paeniclostridium_sordellii_UMC4401__.RAST.CDS.2352 or Paeniclostridium_sordellii_UMC4401__.RAST.CDS.3096 or Paeniclostridium_sordellii_UMC4401__.RAST.CDS.1447

2. Hydrolysis of L-alanyl-L-glutamine, EC 3.4.11.23
   L-alanyl-L-glutamine + H2O ⇌ L-alanine + L-glutamine  (cytoplasm)
   Genes: Paeniclostridium_sordellii_UMC4401__.RAST.CDS.3471 or Paeniclostridium_sordellii_UMC4401__.RAST.CDS.837 or Paeniclostridium_sordellii_UMC4401__.RAST.CDS.274 or Paeniclostridium_sordellii_UMC4401__.RAST.CDS.1693 or Paeniclostridium_sordellii_UMC4401__.RAST.CDS.2352 or Paeniclostridium_sordellii_UMC4401__.RAST.CDS.3096 or Paeniclostridium_sordellii_UMC4401__.RAST.CDS.1447

3. Hydrolysis of L-alanyl-L-glutamate, EC 3.4.11.23
   L-alanyl-L-glutamate + H2O ⇌ L-alanine + L-glutamate  (cytoplasm)
   Genes: Paeniclostridium_sordellii_UMC4401__.RAST.CDS.3471 or Paeniclostridium_sordellii_UMC4401__.RAST.CDS.837 or Paeniclostridium_sordellii_UMC4401__.RAST.CDS.2352 or Paeniclostridium_sordellii_UMC4401__.RAST.CDS.1693 or Paeniclostridium_sordellii_UMC4401__.RAST.CDS.274 or Paeniclostridium_sordellii_UMC4401__.RAST.CDS.3096 or Paeniclostridium_sordellii_UMC4401__.RAST.CDS.1447

4. Hydrolysis of L-alanylglycine, EC 3.4.11.23
   L-alanylglycine + H2O ⇌ L-alanine + Glycine  (cytoplasm)
   Genes: Paeniclostridium_sordellii_UMC4401__.RAST.CDS.3471 or Paeniclostridium_sordellii_UMC4401__.RAST.CDS.837 or Paeniclostridium_sordellii_UMC4401__.RAST.CDS.2352 or Paeniclostridium_sordellii_UMC4401__.RAST.CDS.274 or Paeniclostridium_sordellii_UMC4401__.RAST.CDS.1693 or Paeniclostridium_sordellii_UMC4401__.RAST.CDS.3096 or Paeniclostridium_sordellii_UMC4401__.RAST.CDS.1447

5. Hydrolysis of L-alanyl-L-histidine, EC 3.4.11.23
   L-alanyl-L-histidine + H2O ⇌ L-alanine + L-histidine  (cytoplasm)
   Genes: Paeniclostridium_sordellii_UMC4401__.RAST.CDS.837 or Paeniclostridium_sordellii_UMC4401__.RAST.CDS.3471 or Paeniclostridium_sordellii_UMC4401__.RAST.CDS.2352 or Paeniclostridium_sordellii_UMC4401__.RAST.CDS.274 or Paeniclostridium_sordellii_UMC4401__.RAST.CDS.1693 or Paeniclostridium_sordellii_UMC4401__.RAST.CDS.3096 or Paeniclostridium_sordellii_UMC4401__.RAST.CDS.1447

6. Hydrolysis of L-alanyl-L-leucine, EC 3.4.11.23
   L-alanyl-L-leucine + H2O ⇌ L-alanine + L-leucine  (cytoplasm)
   Genes: Paeniclostridium_sordellii_UMC4401__.RAST.CDS.837 or Paeniclostridium_sordellii_UMC4401__.RAST.CDS.3471 or Paeniclostridium_sordellii_UMC4401__.RAST.CDS.1693 or Paeniclostridium_sordellii_UMC4401__.RAST.CDS.274 or Paeniclostridium_sordellii_UMC4401__.RAST.CDS.2352 or Paeniclostridium_sordellii_UMC4401__.RAST.CDS.3096 or Paeniclostridium_sordellii_UMC4401__.RAST.CDS.1447

7. Hydrolysis of L-alanyl-L-threonine, EC 3.4.11.23
   L-alanyl-L-threonine + H2O ⇌ L-alanine + L-threonine  (cytoplasm)
   Genes: Paeniclostridium_sordellii_UMC4401__.RAST.CDS.3471 or Paeniclostridium_sordellii_UMC4401__.RAST.CDS.837 or Paeniclostridium_sordellii_UMC4401__.RAST.CDS.1693 or Paeniclostridium_sordellii_UMC4401__.RAST.CDS.274 or Paeniclostridium_sordellii_UMC4401__.RAST.CDS.2352 or Paeniclostridium_sordellii_UMC4401__.RAST.CDS.3096 or Paeniclostridium_sordellii_UMC4401__.RAST.CDS.1447

8. Hydrolysis of L-methionyl-L-alanine, EC 3.4.11.23
   H2O + L-methionyl-L-alanine ⇌ L-alanine + L-methionine  (cytoplasm)
   Genes: Paeniclostridium_sordellii_UMC4401__.RAST.CDS.3471 or Paeniclostridium_sordellii_UMC4401__.RAST.CDS.837 or Paeniclostridium_sordellii_UMC4401__.RAST.CDS.2352 or Paeniclostridium_sordellii_UMC4401__.RAST.CDS.274 or Paeniclostridium_sordellii_UMC4401__.RAST.CDS.1693 or Paeniclostridium_sordellii_UMC4401__.RAST.CDS.3096 or Paeniclostridium_sordellii_UMC4401__.RAST.CDS.1447

9. Hydrolysis of Glycyl-L-methionine, EC 3.4.11.23
   Glycyl-L-methionine + H2O ⇌ Glycine + L-methionine  (cytoplasm)
   Genes: Paeniclostridium_sordellii_UMC4401__.RAST.CDS.837 or Paeniclostridium_sordellii_UMC4401__.RAST.CDS.3471 or Paeniclostridium_sordellii_UMC4401__.RAST.CDS.2352 or Paeniclostridium_sordellii_UMC4401__.RAST.CDS.274 or Paeniclostridium_sordellii_UMC4401__.RAST.CDS.1693 or Paeniclostridium_sordellii_UMC4401__.RAST.CDS.3096 or Paeniclostridium_sordellii_UMC4401__.RAST.CDS.1447

10. Hydrolysis of Glycyl-L-asparagine, EC 3.4.11.23
   Glycyl-L-asparagine + H2O ⇌ L-asparagine + Glycine  (cytoplasm)
   Genes: Paeniclostridium_sordellii_UMC4401__.RAST.CDS.837 or Paeniclostridium_sordellii_UMC4401__.RAST.CDS.3471 or Paeniclostridium_sordellii_UMC4401__.RAST.CDS.2352 or Paeniclostridium_sordellii_UMC4401__.RAST.CDS.1693 or Paeniclostridium_sordellii_UMC4401__.RAST.CDS.274 or Paeniclostridium_sordellii_UMC4401__.RAST.CDS.3096 or Paeniclostridium_sordellii_UMC4401__.RAST.CDS.1447

11. Hydrolysis of Glycyl-L-aspartate, EC 3.4.11.23
   Glycyl-L-aspartate + H2O ⇌ L-aspartate + Glycine  (cytoplasm)
   Genes: Paeniclostridium_sordellii_UMC4401__.RAST.CDS.3471 or Paeniclostridium_sordellii_UMC4401__.RAST.CDS.837 or Paeniclostridium_sordellii_UMC4401__.RAST.CDS.2352 or Paeniclostridium_sordellii_UMC4401__.RAST.CDS.1693 or Paeniclostridium_sordellii_UMC4401__.RAST.CDS.274 or Paeniclostridium_sordellii_UMC4401__.RAST.CDS.3096 or Paeniclostridium_sordellii_UMC4401__.RAST.CDS.1447

12. Hydrolysis of Glycyl-L-glutamine, EC 3.4.11.23
   Glycyl-L-glutamine + H2O ⇌ L-glutamine + Glycine  (cytoplasm)
   Genes: Paeniclostridium_sordellii_UMC4401__.RAST.CDS.837 or Paeniclostridium_sordellii_UMC4401__.RAST.CDS.3471 or Paeniclostridium_sordellii_UMC4401__.RAST.CDS.1693 or Paeniclostridium_sordellii_UMC4401__.RAST.CDS.274 or Paeniclostridium_sordellii_UMC4401__.RAST.CDS.2352 or Paeniclostridium_sordellii_UMC4401__.RAST.CDS.3096 or Paeniclostridium_sordellii_UMC4401__.RAST.CDS.1447

13. Hydrolysis of Glycyl-L-glutamate, EC 3.4.11.23
   Glycyl-L-glutamate + H2O ⇌ L-glutamate + Glycine  (cytoplasm)
   Genes: Paeniclostridium_sordellii_UMC4401__.RAST.CDS.837 or Paeniclostridium_sordellii_UMC4401__.RAST.CDS.3471 or Paeniclostridium_sordellii_UMC4401__.RAST.CDS.2352 or Paeniclostridium_sordellii_UMC4401__.RAST.CDS.274 or Paeniclostridium_sordellii_UMC4401__.RAST.CDS.1693 or Paeniclostridium_sordellii_UMC4401__.RAST.CDS.3096 or Paeniclostridium_sordellii_UMC4401__.RAST.CDS.1447

14. Hydrolysis of Glycylleucine, EC 3.4.11.2
   Glycylleucine + H2O ⇌ Glycine + L-leucine  (cytoplasm)
   Genes: Paeniclostridium_sordellii_UMC4401__.RAST.CDS.837 or Paeniclostridium_sordellii_UMC4401__.RAST.CDS.3471 or Paeniclostridium_sordellii_UMC4401__.RAST.CDS.2352 or Paeniclostridium_sordellii_UMC4401__.RAST.CDS.1693 or Paeniclostridium_sordellii_UMC4401__.RAST.CDS.274 or Paeniclostridium_sordellii_UMC4401__.RAST.CDS.3096 or Paeniclostridium_sordellii_UMC4401__.RAST.CDS.1447

15. Hydrolysis of Glycylphenylalanine, EC 3.4.11.2
   Glycylphenylalanine + H2O ⇌ Glycine + L-phenylalanine  (cytoplasm)
   Genes: Paeniclostridium_sordellii_UMC4401__.RAST.CDS.837 or Paeniclostridium_sordellii_UMC4401__.RAST.CDS.3471 or Paeniclostridium_sordellii_UMC4401__.RAST.CDS.2352 or Paeniclostridium_sordellii_UMC4401__.RAST.CDS.274 or Paeniclostridium_sordellii_UMC4401__.RAST.CDS.1693 or Paeniclostridium_sordellii_UMC4401__.RAST.CDS.3096 or Paeniclostridium_sordellii_UMC4401__.RAST.CDS.1447

16. Hydrolysis of Prolylglycine, EC 3.4.13.18
   Glycylproline + H2O ⇌ Glycine + L-proline  (cytoplasm)
   Genes: Paeniclostridium_sordellii_UMC4401__.RAST.CDS.3471 or Paeniclostridium_sordellii_UMC4401__.RAST.CDS.837 or Paeniclostridium_sordellii_UMC4401__.RAST.CDS.2352 or Paeniclostridium_sordellii_UMC4401__.RAST.CDS.1693 or Paeniclostridium_sordellii_UMC4401__.RAST.CDS.274 or Paeniclostridium_sordellii_UMC4401__.RAST.CDS.3096 or Paeniclostridium_sordellii_UMC4401__.RAST.CDS.1447

17. Hydrolysis of Glycyl-L-tyrosine, EC 3.4.11.23
   Glycyl-L-tyrosine + H2O ⇌ Glycine + L-tyrosine  (cytoplasm)
   Genes: Paeniclostridium_sordellii_UMC4401__.RAST.CDS.837 or Paeniclostridium_sordellii_UMC4401__.RAST.CDS.3471 or Paeniclostridium_sordellii_UMC4401__.RAST.CDS.2352 or Paeniclostridium_sordellii_UMC4401__.RAST.CDS.274 or Paeniclostridium_sordellii_UMC4401__.RAST.CDS.1693 or Paeniclostridium_sordellii_UMC4401__.RAST.CDS.3096 or Paeniclostridium_sordellii_UMC4401__.RAST.CDS.1447

18. Gly-Cys aminopeptidase
   Gly-Cys + H2O → L-cysteine + Glycine  (cytoplasm)
   Genes: Paeniclostridium_sordellii_UMC4401__.RAST.CDS.3471 or Paeniclostridium_sordellii_UMC4401__.RAST.CDS.837 or Paeniclostridium_sordellii_UMC4401__.RAST.CDS.1693 or Paeniclostridium_sordellii_UMC4401__.RAST.CDS.274 or Paeniclostridium_sordellii_UMC4401__.RAST.CDS.2352 or Paeniclostridium_sordellii_UMC4401__.RAST.CDS.3096 or Paeniclostridium_sordellii_UMC4401__.RAST.CDS.1447

Genes: Paeniclostridium_sordellii_UMC4401__.RAST.CDS.837, Paeniclostridium_sordellii_UMC4401__.RAST.CDS.3471, Paeniclostridium_sordellii_UMC4401__.RAST.CDS.274, Paeniclostridium_sordellii_UMC4401__.RAST.CDS.1693, Paeniclostridium_sordellii_UMC4401__.RAST.CDS.2352, Paeniclostridium_sordellii_UMC4401__.RAST.CDS.3096, Paeniclostridium_sordellii_UMC4401__.RAST.CDS.1447